CDP-diacylglycerol biosynthesis in Labilibaculum manganireducens

Class: Phospholipid metabolism. Proteins placed by automatic annotation (unreviewed entries).

Sub-pathway: CDP-diacylglycerol from sn-glycerol 3-phosphate
Step 3 of 3: phosphatidate cytidylyltransferase (EC 2.7.7.41). Genes: BZG01_01840 (A0A2N3IFI1)
  a 1,2-diacyl-sn-glycero-3-phosphate + CTP + H(+) = a CDP-1,2-diacyl-sn-glycerol + diphosphate [RHEA:16229]
